# CRINKLY_4_LIKE_KINASE_PPC:1.4.1

Organism: Gossypium arboreum
Source: PlantGSEA

PPC:1.4.1 Crinkly 4 Like Kinase

Genes (12):
Cotton_A_00985, Cotton_A_03984, Cotton_A_04563, Cotton_A_13844, Cotton_A_18004, Cotton_A_18006, Cotton_A_21051, Cotton_A_21159, Cotton_A_21403, Cotton_A_24038, Cotton_A_26709, Cotton_A_27702
